Butirosin and neomycin biosynthesis in Methylobacterium extorquens (strain ATCC 14718 / DSM 1338 / AM1)
Subsystem of Path2Models BMID000000140508, a genome-scale metabolic model of Methylobacterium extorquens (strain ATCC 14718 / DSM 1338 / AM1). It holds 3 reactions and 10 genes.
The model assigns no subsystems; reactions are grouped by the KEGG pathway of their KEGG reaction, so a group may be only a fragment of its pathway. Arrows are two-way because the pipeline did not curate directions.

reaction | equation | compartment | EC | gene rule | PMID
ATP:D-glucose 6-phosphotransferase | H(+) + beta-D-glucose 6-phosphate(2-) + ADP ⇌ ATP + D-glucopyranose | intracellular | 2.7.1.1, 2.7.1.2 | Mex_1p4840 | -
FMNH2:NADP+ oxidoreductase | 2 H(+) + flavin mononucleotide + NADPH ⇌ FMNH2 + NADP(+) | intracellular | 1.5.1.-, 1.5.1.29, 1.5.1.38, 1.5.1.39 | Mex_1p3632 or MetaCyc_GBY6_5358_MONOMER or MetaCyc_GBY6_1156_MONOMER or MetaCyc_GBY6_2247_MONOMER or MetaCyc_GBY6_3448_MONOMER or MetaCyc_GBY6_3983_MONOMER | -
FMNH2:NAD+ oxidoreductase | 2 H(+) + NADH(2-) + flavin mononucleotide ⇌ FMNH2 + NAD(+) | intracellular | 1.5.1.-, 1.5.1.29, 1.5.1.39, 1.5.1.41, 1.5.1.42 | Mex_1p3632 or MetaCyc_GBY6_1917_MONOMER or MetaCyc_GBY6_2119_MONOMER or MetaCyc_GBY6_3879_MONOMER | -